One subsystem of EMBL GEMs Flavobacterium soli DSM 19725, a genome-scale metabolic model of Flavobacterium soli DSM 19725: 88 reactions and 24 genes.
The model file names no subsystems; reactions are grouped by the subsystem or pathway that their identifiers have in BiGG, VMH, KEGG or MetaCyc, so a group may be only a fragment of its pathway.

1. 2-Acyl-sn-glycero-3-phosphoethanolamine (n-C14:1) transporter via facilitated diffusion (periplasm)
   2-Acyl-sn-glycero-3-phosphoethanolamine (n-C14:1) [periplasm] -> 2-Acyl-sn-glycero-3-phosphoethanolamine (n-C14:1) [cytosol]

2. 2-Acyl-sn-glycero-3-phosphoglycerol (n-C12:0) transporter via facilitated diffusion (periplasm)
   2-Acyl-sn-glycero-3-phosphoglycerol (n-C12:0) [periplasm] -> 2-Acyl-sn-glycero-3-phosphoglycerol (n-C12:0) [cytosol]

3. 2-Acyl-sn-glycero-3-phosphoglycerol (n-C14:1) transporter via facilitated diffusion (periplasm)
   2-Acyl-sn-glycero-3-phosphoglycerol (n-C14:1) [periplasm] -> 2-Acyl-sn-glycero-3-phosphoglycerol (n-C14:1) [cytosol]

4. 2-Acyl-sn-glycero-3-phosphoglycerol (n-C16:0) transporter via facilitated diffusion (periplasm)
   2-Acyl-sn-glycero-3-phosphoglycerol (n-C16:0) [periplasm] -> 2-Acyl-sn-glycero-3-phosphoglycerol (n-C16:0) [cytosol]

5. 2-Acyl-sn-glycero-3-phosphoglycerol (n-C16:1) transporter via facilitated diffusion (periplasm)
   2-Acyl-sn-glycero-3-phosphoglycerol (n-C16:1) [periplasm] -> 2-Acyl-sn-glycero-3-phosphoglycerol (n-C16:1) [cytosol]

6. 2-Acyl-sn-glycero-3-phosphoglycerol (n-C18:0) transporter via facilitated diffusion (periplasm)
   2-Acyl-sn-glycero-3-phosphoglycerol (n-C18:0) [periplasm] -> 2-Acyl-sn-glycero-3-phosphoglycerol (n-C18:0) [cytosol]

7. 2-Acyl-sn-glycero-3-phosphoglycerol (n-C18:1) transporter via facilitated diffusion (periplasm)
   2-Acyl-sn-glycero-3-phosphoglycerol (n-C18:1) [periplasm] -> 2-Acyl-sn-glycero-3-phosphoglycerol (n-C18:1) [cytosol]

8. 4 hydroxyphenylacetate transport in via proton symport periplasm
   H+ [periplasm] + 4-Hydroxyphenylacetate [periplasm] -> H+ [cytosol] + 4-Hydroxyphenylacetate [cytosol]

9. Adenosine transport in via proton symport (periplasm)
   Adenosine [periplasm] + H+ [periplasm] <-> Adenosine [cytosol] + H+ [cytosol]
   Genes: WP_026704998.1

10. Aerobactin transport via ABC system (periplasm)
   ATP [cytosol] + H2O [cytosol] + Aerobactin [periplasm] -> ADP [cytosol] + Aerobactin [cytosol] + H+ [cytosol] + Phosphate [cytosol]

11. Arsenite transporter via sodium antiport (periplasm)
   Arsenite [cytosol] + Sodium [periplasm] -> Sodium [cytosol] + Arsenite [periplasm]
   Genes: WP_026705183.1

12. L-aspartate transport in via proton symport (periplasm)
   L-Aspartate [periplasm] + H+ [periplasm] -> L-Aspartate [cytosol] + H+ [cytosol]
   Genes: WP_026705566.1

13. L-Cysteinylglycine (Cys-Gly) transport via ABC system (periplasm)
   ATP [cytosol] + H2O [cytosol] + Cys-Gly [periplasm] -> ADP [cytosol] + Cys-Gly [cytosol] + H+ [cytosol] + Phosphate [cytosol]

14. CO2 transporter via diffusion (periplasm)
   CO2 [periplasm] <-> CO2 [cytosol]
   Genes: none (spontaneous)

15. L-carnitine outward transport (H+ antiport)
   L-Carnitine [periplasm] + H+ [periplasm] <-> L-Carnitine [cytosol] + H+ [cytosol]
   Genes: WP_026704947.1

16. Cytidine transport in via proton symport (periplasm)
   Cytidine [periplasm] + H+ [periplasm] <-> Cytidine [cytosol] + H+ [cytosol]
   Genes: WP_026704998.1

17. Deoxyadenosine transport in via proton symport (periplasm)
   Deoxyadenosine [periplasm] + H+ [periplasm] -> Deoxyadenosine [cytosol] + H+ [cytosol]
   Genes: WP_026704998.1

18. D-arabinose transport via proton antiport (periplasm)
   H+ [periplasm] + D Arabinose [cytosol] -> H+ [cytosol] + D Arabinose [periplasm]
   Genes: WP_026703501.1

19. Deoxycytidine transport in via proton symport (periplasm)
   Deoxycytidine [periplasm] + H+ [periplasm] -> Deoxycytidine [cytosol] + H+ [cytosol]
   Genes: WP_026704998.1

20. Deoxyguanosine transport in via proton symport (periplasm)
   Deoxyguanosine [periplasm] + H+ [periplasm] -> Deoxyguanosine [cytosol] + H+ [cytosol]
   Genes: WP_026704998.1

21. Deoxyinosine transport in via proton symport (periplasm)
   Deoxyinosine [periplasm] + H+ [periplasm] -> Deoxyinosine [cytosol] + H+ [cytosol]
   Genes: WP_026704998.1

22. Deoxyuridine transport in via proton symport (periplasm)
   Deoxyuridine [periplasm] + H+ [periplasm] -> Deoxyuridine [cytosol] + H+ [cytosol]
   Genes: WP_026704998.1

23. Iron (II) transport via ABC system (GTP) (periplasm)
   GTP [cytosol] + H2O [cytosol] + Fe2+ [periplasm] -> Fe2+ [cytosol] + GDP [cytosol] + H+ [cytosol] + Phosphate [cytosol]
   Genes: WP_026704106.1

24. Iron (III) transport via ABC system (GTP) (periplasm)
   GTP [cytosol] + H2O [cytosol] + Fe3+ [periplasm] -> Fe3+ [cytosol] + GDP [cytosol] + H+ [cytosol] + Phosphate [cytosol]
   Genes: WP_026704106.1

25. Enterochelin transport2 via ABC system periplasm
   ATP [cytosol] + Enterochelin [cytosol] + H2O [cytosol] -> ADP [cytosol] + H+ [cytosol] + Phosphate [cytosol] + Enterochelin [periplasm]
   Genes: WP_026704006.1

26. Sn-glycerol-3-phosphoglycerol transport via ABC system (periplasm)
   ATP [cytosol] + H2O [cytosol] + Glycerophosphoglycerol [periplasm] -> ADP [cytosol] + Glycerophosphoglycerol [cytosol] + H+ [cytosol] + Phosphate [cytosol]

27. D-galactose transport in via proton symport (periplasm)
   D-Galactose [periplasm] + H+ [periplasm] -> D-Galactose [cytosol] + H+ [cytosol]

28. D-galacturonate transport via proton symport, reversible (periplasm)
   D-Galacturonate [periplasm] + H+ [periplasm] <-> D-Galacturonate [cytosol] + H+ [cytosol]
   Genes: WP_026704892.1 or WP_026706608.1

29. D-glucuronate transport via proton symport, reversible (periplasm)
   D-Glucuronate [periplasm] + H+ [periplasm] <-> D-Glucuronate [cytosol] + H+ [cytosol]
   Genes: WP_026704892.1 or WP_026706608.1

30. L-glutamate transport via proton symport, reversible (periplasm)
   L-Glutamate [periplasm] + H+ [periplasm] <-> L-Glutamate [cytosol] + H+ [cytosol]
   Genes: WP_026705566.1

31. Glycerol-3-phosphate : phosphate antiporter (periplasm)
   Phosphate [cytosol] + Glycerol 3-phosphate [periplasm] -> Glycerol 3-phosphate [cytosol] + Phosphate [periplasm]

32. Glycerol transport via channel (periplasm)
   Glycerol [cytosol] <-> Glycerol [periplasm]
   Genes: none (spontaneous)

33. Guanosine transport in via proton symport (periplasm)
   Guanosine [periplasm] + H+ [periplasm] -> Guanosine [cytosol] + H+ [cytosol]
   Genes: WP_026704998.1

34. Guanine transport via diffusion (periplasm)
   Guanine [periplasm] <-> Guanine [cytosol]

35. H2O transport via diffusion (periplasm)
   H2O [periplasm] <-> H2O [cytosol]
   Genes: WP_026704176.1 (can also be spontaneous)

36. Hydrogen transport diffusion (periplasm)
   H2 [periplasm] <-> H2 [cytosol]
   Genes: none (spontaneous)

37. Na+/myo-inositol symporter (periplasm)
   Myo-Inositol [periplasm] + Sodium [periplasm] -> Myo-Inositol [cytosol] + Sodium [cytosol]
   Genes: WP_026704889.1

38. Inosine transport in via proton symport (periplasm)
   H+ [periplasm] + Inosine [periplasm] <-> H+ [cytosol] + Inosine [cytosol]
   Genes: WP_026704998.1

39. KDO(2)-lipid IV A transport via ABC system (periplasm)
   ATP [cytosol] + H2O [cytosol] + KDO(2)-lipid IV(A) [cytosol] -> ADP [cytosol] + H+ [cytosol] + Phosphate [cytosol] + KDO(2)-lipid IV(A) [periplasm]
   Genes: WP_026705208.1 or WP_026706495.1

40. L-alanyl-L-glutamate transport in via proton symport (periplasm)
   L-alanine-L-glutamate [periplasm] + H+ [periplasm] -> L-alanine-L-glutamate [cytosol] + H+ [cytosol]
   Genes: WP_026704485.1 or WP_026704487.1

41. L-leucine transport via ABC system (periplasm)
   ATP [cytosol] + H2O [cytosol] + L-Leucine [periplasm] -> ADP [cytosol] + H+ [cytosol] + L-Leucine [cytosol] + Phosphate [cytosol]

42. Melibiose transport in via symport (periplasm)
   H+ [periplasm] + Melibiose [periplasm] -> H+ [cytosol] + Melibiose [cytosol]

43. Methanol reversible transport via diffusion (periplasm)
   Methanol [periplasm] <-> Methanol [cytosol]
   Genes: none (spontaneous)

44. Ammonium transport out via K+ antiport (periplasm)
   Potassium [cytosol] + Ammonium [periplasm] -> Ammonium [cytosol] + Potassium [periplasm]
   Genes: WP_084625905.1

45. Phosphatidate transport via ABC system (n-C12:0, periplasm)
   ATP [cytosol] + H2O [cytosol] + 1,2-didodecanoyl-sn-glycerol 3-phosphate [cytosol] -> ADP [cytosol] + H+ [cytosol] + Phosphate [cytosol] + 1,2-didodecanoyl-sn-glycerol 3-phosphate [periplasm]
   Genes: WP_026705208.1 or WP_026706495.1

46. Phosphatidate transport via ABC system (n-C14:0, periplasm)
   ATP [cytosol] + H2O [cytosol] + 1,2-ditetradecanoyl-sn-glycerol 3-phosphate [cytosol] -> ADP [cytosol] + H+ [cytosol] + Phosphate [cytosol] + 1,2-ditetradecanoyl-sn-glycerol 3-phosphate [periplasm]
   Genes: WP_026705208.1 or WP_026706495.1

47. Phosphatidate transport via ABC system (n-C14:1, periplasm)
   ATP [cytosol] + H2O [cytosol] + 1,2-ditetradec-7-enoyl-sn-glycerol 3-phosphate [cytosol] -> ADP [cytosol] + H+ [cytosol] + Phosphate [cytosol] + 1,2-ditetradec-7-enoyl-sn-glycerol 3-phosphate [periplasm]
   Genes: WP_026705208.1 or WP_026706495.1

48. Phosphatidate transport via ABC system (n-C16:0, periplasm)
   ATP [cytosol] + H2O [cytosol] + 1,2-dihexadecanoyl-sn-glycerol 3-phosphate [cytosol] -> ADP [cytosol] + H+ [cytosol] + Phosphate [cytosol] + 1,2-dihexadecanoyl-sn-glycerol 3-phosphate [periplasm]
   Genes: WP_026705208.1 or WP_026706495.1

49. Phosphatidate transport via ABC system (n-C16:1, periplasm)
   ATP [cytosol] + H2O [cytosol] + 1,2-dihexadec-9-enoyl-sn-glycerol 3-phosphate [cytosol] -> ADP [cytosol] + H+ [cytosol] + Phosphate [cytosol] + 1,2-dihexadec-9-enoyl-sn-glycerol 3-phosphate [periplasm]
   Genes: WP_026705208.1 or WP_026706495.1

50. Phosphatidate transport via ABC system (n-C18:0, periplasm)
   ATP [cytosol] + H2O [cytosol] + 1,2-dioctadecanoyl-sn-glycerol 3-phosphate [cytosol] -> ADP [cytosol] + H+ [cytosol] + Phosphate [cytosol] + 1,2-dioctadecanoyl-sn-glycerol 3-phosphate [periplasm]
   Genes: WP_026705208.1 or WP_026706495.1

51. Phosphatidate transport via ABC system (n-C18:1, periplasm)
   ATP [cytosol] + H2O [cytosol] + 1,2-dioctadec-11-enoyl-sn-glycerol 3-phosphate [cytosol] -> ADP [cytosol] + H+ [cytosol] + Phosphate [cytosol] + 1,2-dioctadec-11-enoyl-sn-glycerol 3-phosphate [periplasm]
   Genes: WP_026705208.1 or WP_026706495.1

52. Phenylacetic acid transport via sodium symport MSF
   Sodium [periplasm] + Phenylacetic acid [periplasm] <-> Sodium [cytosol] + Phenylacetic acid [cytosol]

53. Phosphatidylethanolamine transport via ABC system (n-C12:0, periplasm)
   ATP [cytosol] + H2O [cytosol] + Phosphatidylethanolamine (didodecanoyl, n-C12:0) [cytosol] -> ADP [cytosol] + H+ [cytosol] + Phosphate [cytosol] + Phosphatidylethanolamine (didodecanoyl, n-C12:0) [periplasm]
   Genes: WP_026705208.1 or WP_026705633.1 or WP_026706495.1

54. Phosphatidylethanolamine transport via ABC system (n-C14:0, periplasm)
   ATP [cytosol] + H2O [cytosol] + Phosphatidylethanolamine (ditetradecanoyl, n-C14:0) [cytosol] -> ADP [cytosol] + H+ [cytosol] + Phosphate [cytosol] + Phosphatidylethanolamine (ditetradecanoyl, n-C14:0) [periplasm]
   Genes: WP_026705208.1 or WP_026706495.1

55. Phosphatidylethanolamine transport via ABC system (n-C14:1, periplasm)
   ATP [cytosol] + H2O [cytosol] + Phosphatidylethanolamine (ditetradec-7-enoyl, n-C14:1) [cytosol] -> ADP [cytosol] + H+ [cytosol] + Phosphate [cytosol] + Phosphatidylethanolamine (ditetradec-7-enoyl, n-C14:1) [periplasm]
   Genes: WP_026705208.1 or WP_026706495.1

56. Phosphatidylethanolamine transport via ABC system (n-C16:0, periplasm)
   ATP [cytosol] + H2O [cytosol] + Phosphatidylethanolamine (dihexadecanoyl, n-C16:0) [cytosol] -> ADP [cytosol] + H+ [cytosol] + Phosphate [cytosol] + Phosphatidylethanolamine (dihexadecanoyl, n-C16:0) [periplasm]
   Genes: WP_026705208.1 or WP_026705633.1 or WP_026706495.1

57. Phosphatidylethanolamine transport via ABC system (n-C16:1, periplasm)
   ATP [cytosol] + H2O [cytosol] + Phosphatidylethanolamine (dihexadec-9enoyl, n-C16:1) [cytosol] -> ADP [cytosol] + H+ [cytosol] + Phosphate [cytosol] + Phosphatidylethanolamine (dihexadec-9enoyl, n-C16:1) [periplasm]
   Genes: WP_026705208.1 or WP_026705633.1 or WP_026706495.1

58. Phosphatidylethanolamine transport via ABC system (n-C18:0, periplasm)
   ATP [cytosol] + H2O [cytosol] + Phosphatidylethanolamine (dioctadecanoyl, n-C18:0) [cytosol] -> ADP [cytosol] + H+ [cytosol] + Phosphate [cytosol] + Phosphatidylethanolamine (dioctadecanoyl, n-C18:0) [periplasm]
   Genes: WP_026705208.1 or WP_026705633.1 or WP_026706495.1

59. Phosphatidylethanolamine transport via ABC system (n-C18:1, periplasm)
   ATP [cytosol] + H2O [cytosol] + Phosphatidylethanolamine (dioctadec-11-enoyl, n-C18:1) [cytosol] -> ADP [cytosol] + H+ [cytosol] + Phosphate [cytosol] + Phosphatidylethanolamine (dioctadec-11-enoyl, n-C18:1) [periplasm]
   Genes: WP_026705208.1 or WP_026705633.1 or WP_026706495.1

60. Phosphatidylglycerol transport via ABC system (n-C12:0, periplasm)
   ATP [cytosol] + H2O [cytosol] + Phosphatidylglycerol (didodecanoyl, n-C12:0) [cytosol] -> ADP [cytosol] + H+ [cytosol] + Phosphate [cytosol] + Phosphatidylglycerol (didodecanoyl, n-C12:0) [periplasm]
   Genes: WP_026705208.1 or WP_026706495.1

61. Phosphatidylglycerol transport via ABC system (n-C14:0, periplasm)
   ATP [cytosol] + H2O [cytosol] + Phosphatidylglycerol (ditetradecanoyl, n-C14:0) [cytosol] -> ADP [cytosol] + H+ [cytosol] + Phosphate [cytosol] + Phosphatidylglycerol (ditetradecanoyl, n-C14:0) [periplasm]
   Genes: WP_026705208.1 or WP_026706495.1

62. Phosphatidylglycerol transport via ABC system (n-C14:1, periplasm)
   ATP [cytosol] + H2O [cytosol] + Phosphatidylglycerol (ditetradec-7-enoyl, n-C14:1) [cytosol] -> ADP [cytosol] + H+ [cytosol] + Phosphate [cytosol] + Phosphatidylglycerol (ditetradec-7-enoyl, n-C14:1) [periplasm]
   Genes: WP_026705208.1 or WP_026706495.1

63. Phosphatidylglycerol transport via ABC system (n-C16:0, periplasm)
   ATP [cytosol] + H2O [cytosol] + Phosphatidylglycerol (dihexadecanoyl, n-C16:0) [cytosol] -> ADP [cytosol] + H+ [cytosol] + Phosphate [cytosol] + Phosphatidylglycerol (dihexadecanoyl, n-C16:0) [periplasm]
   Genes: WP_026705208.1 or WP_026706495.1

64. Phosphatidylglycerol transport via ABC system (n-C16:1, periplasm)
   ATP [cytosol] + H2O [cytosol] + Phosphatidylglycerol (dihexadec-9-enoyl, n-C16:1) [cytosol] -> ADP [cytosol] + H+ [cytosol] + Phosphate [cytosol] + Phosphatidylglycerol (dihexadec-9-enoyl, n-C16:1) [periplasm]
   Genes: WP_026705208.1 or WP_026706495.1

65. Phosphatidylglycerol transport via ABC system (n-C18:0, periplasm)
   ATP [cytosol] + H2O [cytosol] + Phosphatidylglycerol (dioctadecanoyl, n-C18:0) [cytosol] -> ADP [cytosol] + H+ [cytosol] + Phosphate [cytosol] + Phosphatidylglycerol (dioctadecanoyl, n-C18:0) [periplasm]
   Genes: WP_026705208.1 or WP_026706495.1

66. Phosphatidylglycerol transport via ABC system (n-C18:1, periplasm)
   ATP [cytosol] + H2O [cytosol] + Phosphatidylglycerol (dioctadec-11-enoyl, n-C18:1) [cytosol] -> ADP [cytosol] + H+ [cytosol] + Phosphate [cytosol] + Phosphatidylglycerol (dioctadec-11-enoyl, n-C18:1) [periplasm]
   Genes: WP_026705208.1 or WP_026706495.1

67. Phosphatidylglycerophosphate transport via ABC system (n-C12:0, periplasm)
   ATP [cytosol] + H2O [cytosol] + Phosphatidylglycerophosphate (didodecanoyl, n-C12:0) [cytosol] -> ADP [cytosol] + H+ [cytosol] + Phosphate [cytosol] + Phosphatidylglycerophosphate (didodecanoyl, n-C12:0) [periplasm]
   Genes: WP_026705208.1 or WP_026705633.1 or WP_026706495.1

68. Inorganic diphosphatase (one proton translocation) (periplasm), EC 3.6.1.1
   H2O [cytosol] + Diphosphate [cytosol] -> 2 Phosphate [cytosol] + H+ [periplasm]
   Genes: WP_026704474.1

69. Na+/Propionate symporter (periplasm)
   Sodium [periplasm] + Propionate (n-C3:0) [periplasm] -> Sodium [cytosol] + Propionate (n-C3:0) [cytosol]
   Genes: WP_026704220.1

70. L-Prolinylglycine (Pro-Gly) transport via ABC system (periplasm)
   ATP [cytosol] + H2O [cytosol] + L-Prolinylglycine [periplasm] -> ADP [cytosol] + H+ [cytosol] + Phosphate [cytosol] + L-Prolinylglycine [cytosol]

71. L-proline reversible transport via proton symport (periplasm)
   H+ [periplasm] + L-Proline [periplasm] <-> H+ [cytosol] + L-Proline [cytosol]
   Genes: WP_026704947.1

72. Na+/Proline-L symporter (periplasm)
   Sodium [periplasm] + L-Proline [periplasm] -> Sodium [cytosol] + L-Proline [cytosol]
   Genes: WP_026704220.1

73. Salmochelin S4 transport via ABC system periplasm
   ATP [cytosol] + H2O [cytosol] + Salmochelin-S4 [cytosol] -> ADP [cytosol] + H+ [cytosol] + Phosphate [cytosol] + Salmochelin-S4 [periplasm]
   Genes: WP_026704006.1

74. L-serine reversible transport via proton symport (periplasm)
   H+ [periplasm] + L-Serine [periplasm] <-> H+ [cytosol] + L-Serine [cytosol]

75. Shikimate transport in via proton symport (periplasm)
   H+ [periplasm] + Shikimate [periplasm] -> H+ [cytosol] + Shikimate [cytosol]
   Genes: WP_026704947.1

76. Thymidine transport in via proton symport (periplasm)
   H+ [periplasm] + Thymidine [periplasm] <-> H+ [cytosol] + Thymidine [cytosol]
   Genes: WP_026704998.1

77. Uridine transport in via proton symport (periplasm)
   H+ [periplasm] + Uridine [periplasm] <-> H+ [cytosol] + Uridine [cytosol]
   Genes: WP_026704998.1

78. L-valine reversible transport via proton symport (periplasm)
   H+ [periplasm] + L-Valine [periplasm] <-> H+ [cytosol] + L-Valine [cytosol]

79. Xanthosine transport via proton symport (periplasm)
   H+ [periplasm] + Xanthosine [periplasm] <-> H+ [cytosol] + Xanthosine [cytosol]
   Genes: WP_026704998.1

80. L-xylulose transport in via proton symport (periplasm)
   H+ [periplasm] + L-Xylulose [periplasm] -> H+ [cytosol] + L-Xylulose [cytosol]

81. Arsenate reversible transport via symport (periplasm)
   H+ [periplasm] + Arsenate [periplasm] <-> Arsenate [cytosol] + H+ [cytosol]
   Genes: WP_051197517.1

82. Arsenate transporter via sodium antiport (periplasm)
   Arsenate [cytosol] + Sodium [periplasm] -> Sodium [cytosol] + Arsenate [periplasm]
   Genes: WP_026705183.1

83. D-carnitine outward transport (H+ antiport)
   D-Carnitine [periplasm] + H+ [periplasm] <-> D-Carnitine [cytosol] + H+ [cytosol]
   Genes: WP_026704947.1

84. L-carnitine/D-carnitine antiporter (periplasm)
   D-Carnitine [cytosol] + L-Carnitine [periplasm] -> L-Carnitine [cytosol] + D-Carnitine [periplasm]

85. L-cysteine uptake via ABC system (periplasm), EC 3.6.3.21
   ATP [cytosol] + H2O [cytosol] + L-Cysteine [periplasm] -> ADP [cytosol] + L-Cysteine [cytosol] + H+ [cytosol] + Phosphate [cytosol]

86. L-cysteine export via facilitated transport
   L-Cysteine [cytosol] -> L-Cysteine [periplasm]
   Genes: WP_026703525.1

87. Indole transport via proton symport, irreversible (periplasm)
   H+ [cytosol] + Indole [cytosol] -> H+ [periplasm] + Indole [periplasm]
   Genes: WP_035695151.1 or WP_084625899.1 or (WP_026703714.1 and WP_035695151.1)

88. Indole transport via proton symport, reversible (periplasm)
   H+ [periplasm] + Indole [periplasm] <-> H+ [cytosol] + Indole [cytosol]

Subsystem: Transport, Inner Membrane